Organism: Planotetraspora thailandica. Proteins placed by automatic annotation (unreviewed entries).

Sub-pathway: protein N(6)-(lipoyl)lysine from octanoyl-[acyl-carrier-protein]
Step 1 of 2: lipoyl(octanoyl) transferase (EC 2.3.1.181). Genes: lipB_1 (Pth03_18170, A0A8J3UWV7), lipB_2 (Pth03_38040, A0A8J3XWY0)
  octanoyl-[ACP] + L-lysyl-[protein] = N(6)-octanoyl-L-lysyl-[protein] + holo-[ACP] + H(+) [RHEA:17665]
Step 2 of 2: lipoyl synthase (EC 2.8.1.8). Genes: lipA (Pth03_38030, A0A8J3XWI2)
  [[Fe-S] cluster scaffold protein carrying a second [4Fe-4S](2+) cluster] + N(6)-octanoyl-L-lysyl-[protein] + 2 oxidized [2Fe-2S]-[ferredoxin] + 2 S-adenosyl-L-methionine + 4 H(+) = [[Fe-S] cluster scaffold protein] + N(6)-[(R)-dihydrolipoyl]-L-lysyl-[protein] + 4 Fe(3+) + 2 hydrogen sulfide + 2 5'-deoxyadenosine + 2 L-methionine + 2 reduced [2Fe-2S]-[ferredoxin] [RHEA:16585]

Pathway: protein lipoylation via endogenous pathway (protein modification) in Planotetraspora thailandica.
